One subsystem of EMBL GEMs Niabella aurantiaca DSM 17617, a genome-scale metabolic model of Niabella aurantiaca DSM 17617: 3 reactions and 1 gene.
The model file names no subsystems; reactions are grouped by the subsystem or pathway that their identifiers have in BiGG, VMH, KEGG or MetaCyc, so a group may be only a fragment of its pathway.

1. Decaprenyl synthase, EC 2.5.1.91
   Farnesyl diphosphate + 7 Isopentenyl diphosphate => 7 Diphosphate + All trans Decaprenyl diphosphate  (cytosol)
   Genes: WP_018630594.1

2. Undecaprenyl-diphosphate synthase
   Isopentenyl diphosphate + All trans Decaprenyl diphosphate => Diphosphate + Undecaprenyl diphosphate  (cytosol)
   Genes: WP_018630594.1

3. 2C-methyl-D-erythritol 2,4 cyclodiphosphate dehydratase
   2-C-methyl-D-erythritol 2,4-cyclodiphosphate + H+ => 1-hydroxy-2-methyl-2-(E)-butenyl 4-diphosphate + H2O  (cytosol)

Subsystem: Polyprenyl Metabolism